Organism: Sulfitobacter sediminilitoris. Proteins placed by automatic annotation (unreviewed entries).

Sub-pathway: chorismate from D-erythrose 4-phosphate and phosphoenolpyruvate
Step 2 of 7: 3-dehydroquinate synthase (EC 4.2.3.4). Genes: aroB (GV827_07110, A0A6P0C8I5)
  7-phospho-2-dehydro-3-deoxy-D-arabino-heptonate = 3-dehydroquinate + phosphate [RHEA:21968]
Step 3 of 7: 3-dehydroquinate dehydratase (EC 4.2.1.10). Genes: aroQ (GV827_13825, A0A6P0CDQ6)
  3-dehydroquinate = 3-dehydroshikimate + H2O [RHEA:21096]
Step 4 of 7: shikimate dehydrogenase (NADP(+)) (EC 1.1.1.25). Genes: aroE (GV827_03875, A0A6P0C7Z9), GV827_12430 (A0A6P0CDG9)
  shikimate + NADP(+) = 3-dehydroshikimate + NADPH + H(+) [RHEA:17737]
Step 5 of 7: shikimate kinase (EC 2.7.1.71). Genes: aroK (GV827_07105, A0A6P0CAJ5), aroK (GV827_11915, A0A6P0CD51)
  shikimate + ATP = 3-phosphoshikimate + ADP + H(+) [RHEA:13121]
Step 6 of 7: 3-phosphoshikimate 1-carboxyvinyltransferase (EC 2.5.1.19). Genes: aroA (GV827_08120, A0A6P0CD12)
  3-phosphoshikimate + phosphoenolpyruvate = 5-O-(1-carboxyvinyl)-3-phosphoshikimate + phosphate [RHEA:21256]
Step 7 of 7: chorismate synthase (EC 4.2.3.5). Genes: aroC (GV827_04675, A0A6P0C798)
  5-O-(1-carboxyvinyl)-3-phosphoshikimate = chorismate + phosphate [RHEA:21020]

Pathway: chorismate biosynthesis (metabolic intermediate biosynthesis) in Sulfitobacter sediminilitoris.
